Phenylalanine, tyrosine and tryptophan biosynthesis - Pseudolactococcus paracarnosus
KEGG pathway lpaa00400
Organism: Pseudolactococcus paracarnosus (Prokaryotes > Bacteria > Bacilli > Pseudolactococcus)
Projected from a reference pathway through KEGG orthologs, so not all of it need apply to this organism.
Class: Metabolism > Amino acid metabolism

## Tryptophan biosynthesis, chorismate => tryptophan (module M00023, complete in this genome)
1. Chorismate => Anthranilate. Chorismate + Ammonia <=> Anthranilate + Pyruvate + H2O (R00985, EC 4.1.3.27). Catalysed by anthranilate synthase component I: BHS01_06995; anthranilate synthase component II: BHS01_06990. Alternatively: Chorismate + L-Glutamine <=> Anthranilate + Pyruvate + L-Glutamate (R00986, EC 4.1.3.27). Catalysed by anthranilate synthase component I: BHS01_06995; anthranilate synthase component II: BHS01_06990.
2. Anthranilate <=> N-(5-Phospho-D-ribosyl)anthranilate. N-(5-Phospho-D-ribosyl)anthranilate + Diphosphate <=> Anthranilate + 5-Phospho-alpha-D-ribose 1-diphosphate (R01073, EC 2.4.2.18). Catalysed by anthranilate phosphoribosyltransferase: BHS01_06985.
3. N-(5-Phospho-D-ribosyl)anthranilate <=> 1-(2-Carboxyphenylamino)-1-deoxy-D-ribulose 5-phosphate (R03509, EC 5.3.1.24). Catalysed by phosphoribosylanthranilate isomerase: BHS01_06970.
4. 1-(2-Carboxyphenylamino)-1-deoxy-D-ribulose 5-phosphate <=> Indoleglycerol phosphate. 1-(2-Carboxyphenylamino)-1-deoxy-D-ribulose 5-phosphate <=> Indoleglycerol phosphate + CO2 + H2O (R03508, EC 4.1.1.48). Catalysed by indole-3-glycerol phosphate synthase: BHS01_06975.
5. Indoleglycerol phosphate <=> L-Tryptophan. L-Serine + Indoleglycerol phosphate <=> L-Tryptophan + D-Glyceraldehyde 3-phosphate + H2O (R02722, EC 4.2.1.20). Catalysed by tryptophan synthase alpha chain: BHS01_06955; tryptophan synthase beta chain: BHS01_06965.

## Shikimate pathway, phosphoenolpyruvate + erythrose-4P => chorismate (module M00022, partly present)
1. Phosphoenolpyruvate + D-Erythrose 4-phosphate => 2-Dehydro-3-deoxy-D-arabino-heptonate 7-phosphate. Phosphoenolpyruvate + D-Erythrose 4-phosphate + H2O <=> 2-Dehydro-3-deoxy-D-arabino-heptonate 7-phosphate + Orthophosphate (R01826, EC 2.5.1.54). Catalysed by 3-deoxy-7-phosphoheptulonate synthase: BHS01_09580, BHS01_09585.
2. 2-Dehydro-3-deoxy-D-arabino-heptonate 7-phosphate => 3-Dehydroquinate. 2-Dehydro-3-deoxy-D-arabino-heptonate 7-phosphate <=> 3-Dehydroquinate + Orthophosphate (R03083, EC 4.2.3.4). Catalysed by 3-dehydroquinate synthase: BHS01_05750.
3. 3-Dehydroquinate <=> 3-Dehydroshikimate. 3-Dehydroquinate <=> 3-Dehydroshikimate + H2O (R03084, EC 4.2.1.10). Catalysed by 3-dehydroquinate dehydratase I: BHS01_05860.
4. 3-Dehydroshikimate <=> Shikimate. Reaction R02413. No gene is listed for this step.
5. Shikimate => Shikimate 3-phosphate. ATP + Shikimate <=> ADP + Shikimate 3-phosphate (R02412, EC 2.7.1.71). Catalysed by shikimate kinase: BHS01_05500.
6. Shikimate 3-phosphate <=> 5-O-(1-Carboxyvinyl)-3-phosphoshikimate. Phosphoenolpyruvate + Shikimate 3-phosphate <=> Orthophosphate + 5-O-(1-Carboxyvinyl)-3-phosphoshikimate (R03460, EC 2.5.1.19). Catalysed by 3-phosphoshikimate 1-carboxyvinyltransferase: BHS01_05735.
7. 5-O-(1-Carboxyvinyl)-3-phosphoshikimate => Chorismate. 5-O-(1-Carboxyvinyl)-3-phosphoshikimate <=> Chorismate + Orthophosphate (R01714, EC 4.2.3.5). Catalysed by chorismate synthase: BHS01_05745.

## Phenylalanine biosynthesis, chorismate => phenylpyruvate => phenylalanine (module M00024, partly present)
1. Chorismate <=> Prephenate (R01715, EC 5.4.99.5). Catalysed by chorismate mutase: BHS01_01730.
2. Prephenate => Phenylpyruvate. Prephenate <=> Phenylpyruvate + H2O + CO2 (R01373, EC 4.2.1.51). Catalysed by prephenate dehydratase: BHS01_05495.
3. Phenylpyruvate <=> L-Phenylalanine. L-Phenylalanine + 2-Oxoglutarate <=> Phenylpyruvate + L-Glutamate (R00694, EC 2.6.1.9). Catalysed by histidinol-phosphate aminotransferase: BHS01_10920.

## Tyrosine biosynthesis, chorismate => HPP => tyrosine (module M00025, partly present)
1. Chorismate <=> Prephenate. Reaction R01715 (BHS01_01730), as in step 1 of module M00024.
2. Prephenate <=> 3-(4-Hydroxyphenyl)pyruvate. Prephenate + NAD+ <=> 3-(4-Hydroxyphenyl)pyruvate + CO2 + NADH + H+ (R01728, EC 1.3.1.12). Catalysed by prephenate dehydrogenase: BHS01_05740.
3. 3-(4-Hydroxyphenyl)pyruvate <=> L-Tyrosine. L-Tyrosine + 2-Oxoglutarate <=> 3-(4-Hydroxyphenyl)pyruvate + L-Glutamate (R00734, EC 2.6.1.9). Catalysed by histidinol-phosphate aminotransferase: BHS01_10920.

## Further reactions
- L-Arogenate => L-Phenylalanine. L-Arogenate <=> L-Phenylalanine + H2O + CO2 (R00691, EC 4.2.1.51). Catalysed by prephenate dehydratase: BHS01_05495.
- Indoleglycerol phosphate <=> Indole. Indoleglycerol phosphate <=> Indole + D-Glyceraldehyde 3-phosphate (R02340, EC 4.2.1.20). Catalysed by tryptophan synthase alpha chain: BHS01_06955; tryptophan synthase beta chain: BHS01_06965.
- Indole => L-Tryptophan. L-Serine + Indole <=> L-Tryptophan + H2O (R00674, EC 4.2.1.20). Catalysed by tryptophan synthase alpha chain: BHS01_06955; tryptophan synthase beta chain: BHS01_06965.

## Modules complete in this genome
- Tryptophan biosynthesis, chorismate => tryptophan (M00023)
